Minicystis-rosea (paromita98/RECONSTRUCTION-OF-GENOME-SCALE-METABOLIC-MODEL): pyrimidine deoxyribonucleotides biosynthesis from CTP
Organism: Minicystis rosea
35 reactions and 8 genes.

1. ATP phosphohydrolase (protein-secreting), EC 7.1.2.2, 3.6.3.14
   H2O + ATP -> H+ + ADP + Phosphate  (cytosol)
   Genes: NZ_CP016211_1_11247843_11249516 or NZ_CP016211_1_10067800_10068834 or NZ_CP016211_1_12942304_12941300 or NZ_CP016211_1_139702_138959 or NZ_CP016211_1_3291309_3293051 or NZ_CP016211_1_5379507_5378080 or NZ_CP016211_1_9443324_9441858
   KEGG R00086; MetaNetX MNXR96131

2. ATP:2'-deoxy-5-hydroxymethylcytidine-5'-diphosphate phosphotransferase, EC 2.7.4.6
   ATP + 2'-Deoxy-5-hydroxymethylcytidine-5'-diphosphate <-> ADP + 2'-Deoxy-5-hydroxymethylcytidine-5'-triphosphate  (cytosol)
   KEGG R00139; MetaNetX MNXR106405

3. ATP:UDP phosphotransferase, EC 2.7.4.6
   ATP + UDP <-> ADP + UTP  (cytosol)
   KEGG R00156; MetaNetX MNXR101935

4. UTP phosphohydrolase, EC 3.6.1.15
   H2O + UTP -> H+ + Phosphate + UDP  (cytosol)
   KEGG R00159; MetaNetX MNXR101933

5. ATP:GDP phosphotransferase, EC 2.7.4.6
   ATP + GDP <-> ADP + GTP  (cytosol)
   KEGG R00330; MetaNetX MNXR96119

6. GTP phosphohydrolase (vesicle-releasing), EC 3.6.1.15
   H2O + GTP -> H+ + Phosphate + GDP  (cytosol)
   KEGG R00335; MetaNetX MNXR102043

7. Thiamin diphosphate phosphohydrolase, EC 3.6.1.15
   H2O + TPP -> 2 H+ + Phosphate + Thiamine phosphate  (cytosol)
   KEGG R00615; MetaNetX MNXR104756

8. ATP:dUMP phosphotransferase, EC 2.7.4.12, 2.7.4.13, 2.7.4.9
   H+ + ATP + dUMP <-> ADP + dUDP  (cytosol)
   KEGG R02098; MetaNetX MNXR105160

9. ATP:dUDP phosphotransferase, EC 2.7.4.6
   ATP + dUDP <-> ADP + dUTP  (cytosol)
   KEGG R02331; MetaNetX MNXR101938

10. dUTP nucleotidohydrolase, EC 3.6.1.15
   H2O + dUTP -> H+ + Phosphate + dUDP  (cytosol)
   KEGG R02330; MetaNetX MNXR102047

11. 5,10-Methylenetetrahydrofolate:dUMP C-methyltransferase, EC 2.1.1.45
   5-10-Methylenetetrahydrofolate + dUMP -> Dihydrofolate + dTMP  (cytosol)
   KEGG R02101; MetaNetX MNXR104889

12. ATP:dTMP phosphotransferase, EC 2.7.4.13, 2.7.4.12
   H+ + ATP + dTMP <-> ADP + dTDP  (cytosol)
   KEGG R02094; MetaNetX MNXR97804

13. ATP:dTDP phosphotransferase, EC 2.7.4.6
   ATP + dTDP <-> ADP + TTP  (cytosol)
   KEGG R02093; MetaNetX MNXR101937

14. NUCLEOSIDE-TRIPHOSPHATASE-RXN, EC 3.6.1.15
   H2O + TTP -> H+ + Phosphate + dTDP  (cytosol)

15. TMDSf, EC 2.1.1.45
   5-10-Methylenetetrahydrofolate + dUMP + FMNH2 <-> H+ + FMN + Tetrahydrofolate + dTMP  (cytosol)

16. nucleoside-triphosphatase (XTP), EC 3.6.1.15
   H2O + XTP -> H+ + Phosphate + XDP  (cytosol)
   MetaNetX MNXR102041

17. ATP:nucleoside-diphosphate phosphotransferase, EC 2.7.4.6
   ATP + NDP <-> ADP + NTP  (cytosol)
   KEGG R00331; MetaNetX MNXR106478

18. NTP phosphohydrolase, EC 3.6.1.15
   H2O + NTP -> H+ + Phosphate + NDP  (cytosol)
   KEGG R02319; MetaNetX MNXR107440

19. CTP phosphohydrolase, EC 3.6.1.15
   H2O + CTP -> H+ + Phosphate + CDP  (cytosol)
   KEGG R00569; MetaNetX MNXR102045

20. ATP:CDP phosphotransferase, EC 2.7.4.6
   ATP + CDP <-> ADP + CTP  (cytosol)
   KEGG R00570; MetaNetX MNXR101936

21. 2'-Deoxycytidine diphosphate:oxidized-thioredoxin 2'-oxidoreductase, EC 1.17.4.1
   CDP + trdrd -> H2O + dCDP + trdox  (cytosol)
   Genes: NZ_CP016211_1_14755132_14757546
   KEGG R02024; MetaNetX MNXR104064

22. ATP:dCDP phosphotransferase, EC 2.7.4.6
   ATP + dCDP <-> ADP + dCTP  (cytosol)
   KEGG R02326; MetaNetX MNXR101939

23. nucleoside triphosphate phosphohydrolase, EC 3.6.1.15
   H2O + dCTP -> H+ + Phosphate + dCDP  (cytosol)
   MetaNetX MNXR102046

24. 2'-Deoxyribonucleoside diphosphate:oxidized-thioredoxin 2'-oxidoreductase, EC 1.17.4.1
   H2O + trdox + 2'-Deoxyribonucleoside diphosphate <-> trdrd + Ribonucleoside diphosphate  (cytosol)
   Genes: NZ_CP016211_1_14755132_14757546
   KEGG R04294; MetaNetX MNXR108790

25. 2'-Deoxyadenosine 5'-diphosphate:oxidized-thioredoxin 2'-oxidoreductase, EC 1.17.4.1
   ADP + trdrd -> H2O + dADP + trdox  (cytosol)
   Genes: NZ_CP016211_1_14755132_14757546
   KEGG R02017; MetaNetX MNXR104060

26. ATP:dADP phosphotransferase, EC 2.7.4.6
   ATP + dADP <-> ADP + dATP  (cytosol)
   KEGG R01137; MetaNetX MNXR101940

27. nucleoside triphosphate phosphohydrolase, EC 3.6.1.15
   H2O + dATP -> H+ + Phosphate + dADP  (cytosol)
   MetaNetX MNXR102042

28. 2'-Deoxyguanosine 5'-diphosphate:oxidized-thioredoxin 2'-oxidoreductase, EC 1.17.4.1
   GDP + trdrd -> H2O + dGDP + trdox  (cytosol)
   Genes: NZ_CP016211_1_14755132_14757546
   KEGG R02019; MetaNetX MNXR104062

29. ATP:dGDP phosphotransferase, EC 2.7.4.6
   ATP + dGDP <-> ADP + dGTP  (cytosol)
   KEGG R01857; MetaNetX MNXR96118

30. nucleoside triphosphate phosphohydrolase, EC 3.6.1.15
   H2O + dGTP -> H+ + Phosphate + dGDP  (cytosol)
   MetaNetX MNXR102044

31. 2'-Deoxyuridine 5'-diphosphate:oxidized-thioredoxin 2'-oxidoreductase, EC 1.17.4.1
   UDP + trdrd -> H2O + dUDP + trdox  (cytosol)
   Genes: NZ_CP016211_1_14755132_14757546
   KEGG R02018; MetaNetX MNXR104066

32. ITP phosphohydrolase, EC 3.6.1.15
   H2O + ITP -> H+ + Phosphate + IDP  (cytosol)
   KEGG R00719; MetaNetX MNXR100892

33. ATP:IDP phosphotransferase, EC 2.7.4.6
   ATP + IDP <-> ADP + ITP  (cytosol)
   KEGG R00722; MetaNetX MNXR101941

34. ATP:dIDP phosphotransferase, EC 2.7.4.6
   ATP + dIDP <-> ADP + dITP  (cytosol)
   KEGG R03530; MetaNetX MNXR101934

35. nucleoside-triphosphatase (dITP), EC 3.6.1.15
   H2O + dITP -> H+ + Phosphate + dIDP  (cytosol)